Organism: Triticum dicoccoides
Source: MapMan bin assignment (PLAZA 5.0)

Genes assigned to this bin (2):
- LOC119308120 (RNA polymerase II subunit A C-terminal domain phosphatase SSU72-like)
- LOC119300754 (RNA polymerase II subunit A C-terminal domain phosphatase SSU72-like)

MapMan bin: Protein modification > phosphorylation > protein tyrosine phosphatase (PTP) superfamily > PTP phosphatase (SSU72)
Identifier: 18.4.24.3
Parent bin: Protein modification > phosphorylation > protein tyrosine phosphatase (PTP) superfamily
